A KEGG organism pathway
Organism: Nostoc cf. commune (Prokaryotes > Bacteria > Cyanobacteriota > Nostoc)
Derived from the reference map by orthology, which does not show that the pathway is active here.
Only part of this genome's gene assignments is listed here.

Reaction sequence 1 (genes listed for only part of it):
(1) L-Glutamate => L-Glutamyl-tRNA(Glu). tRNA(Glu) + L-Glutamate + ATP <=> L-Glutamyl-tRNA(Glu) + Diphosphate + AMP (R05578, EC 6.1.1.17). Catalysed by glutamyl-tRNA synthetase: gltX (ANSO36C_27850).
(2) L-Glutamyl-tRNA(Glu) => (S)-4-Amino-5-oxopentanoate. L-Glutamyl-tRNA(Glu) + NADPH + H+ <=> (S)-4-Amino-5-oxopentanoate + tRNA(Glu) + NADP+ (R04109, EC 1.2.1.70). Catalysed by glutamyl-tRNA reductase: hemA (ANSO36C_24390).
(3) (S)-4-Amino-5-oxopentanoate => 5-Aminolevulinate. 5-Aminolevulinate <=> (S)-4-Amino-5-oxopentanoate (R02272, EC 5.4.3.8). Catalysed by glutamate-1-semialdehyde 2,1-aminomutase: hemL (ANSO36C_06180).
(4) 5-Aminolevulinate => Porphobilinogen. 2 5-Aminolevulinate <=> Porphobilinogen + 2 H2O (R00036, EC 4.2.1.24). Catalysed by porphobilinogen synthase: hemB (ANSO36C_23550).
(5) Porphobilinogen => Hydroxymethylbilane. 4 Porphobilinogen + H2O <=> Hydroxymethylbilane + 4 Ammonia (R00084, EC 2.5.1.61). Catalysed by hydroxymethylbilane synthase: hemC (ANSO36C_23120).
(6) Hydroxymethylbilane => Uroporphyrinogen III. Hydroxymethylbilane <=> Uroporphyrinogen III + H2O (R03165, EC 4.2.1.75). Catalysed by uroporphyrinogen III methyltransferase / synthase: hemD (ANSO36C_40390).
(7) Uroporphyrinogen III => Coproporphyrinogen III. Uroporphyrinogen III <=> Coproporphyrinogen III + 4 CO2 (R03197, EC 4.1.1.37). Catalysed by uroporphyrinogen decarboxylase: hemE (ANSO36C_12120).
(8) Coproporphyrinogen III => Protoporphyrinogen IX. Coproporphyrinogen III + Oxygen <=> Protoporphyrinogen IX + 2 CO2 + 2 H2O (R03220, EC 1.3.3.3). Catalysed by coproporphyrinogen III oxidase: hemF (ANSO36C_41760). Alternatively: Coproporphyrinogen III + 2 S-Adenosyl-L-methionine <=> Protoporphyrinogen IX + 2 CO2 + 2 L-Methionine + 2 5'-Deoxyadenosine (R06895, EC 1.3.98.3). Catalysed by oxygen-independent coproporphyrinogen III oxidase: hemN1 (ANSO36C_19020).
(9) Protoporphyrinogen IX => Protoporphyrin. Reaction R03222 or R09489 or R12605.
(10) Protoporphyrin => Heme. Protoporphyrin + Fe2+ <=> Heme + 2 H+ (R00310, EC 4.98.1.1). Catalysed by protoporphyrin/coproporphyrin ferrochelatase: ANSO36C_21040.

Reaction sequence 2 (genes listed for only part of it):
(1) Uroporphyrinogen III => Precorrin 2. 2 S-Adenosyl-L-methionine + Uroporphyrinogen III <=> 2 S-Adenosyl-L-homocysteine + Precorrin 2 (R03194, EC 2.1.1.107). Catalysed by uroporphyrin-III C-methyltransferase: cobA (ANSO36C_03760); uroporphyrinogen III methyltransferase / synthase: hemD.
(2) Precorrin 2 => Sirohydrochlorin. Reaction R03947.
(3) Sirohydrochlorin => Cobalt-sirohydrochlorin. Sirohydrochlorin + Cobalt ion <=> Cobalt-sirohydrochlorin + 2 H+ (R05807, EC 4.99.1.3). Catalysed by sirohydrochlorin cobaltochelatase: ANSO36C_03780.
(4) Cobalt-sirohydrochlorin => Cobalt-factor III. Cobalt-sirohydrochlorin + S-Adenosyl-L-methionine <=> Cobalt-factor III + S-Adenosyl-L-homocysteine (R05808, EC 2.1.1.151). Catalysed by precorrin-2/cobalt-factor-2 C20-methyltransferase: ANSO36C_07420.
(5) Cobalt-factor III => Cobalt-precorrin 4. S-Adenosyl-L-methionine + Cobalt-factor III + Reduced acceptor <=> S-Adenosyl-L-homocysteine + Cobalt-precorrin 4 + Acceptor (R11580, EC 2.1.1.272). Catalysed by cobalt-precorrin 5A hydrolase / cobalt-factor III methyltransferase / precorrin-3B C17-methyltransferase: ANSO36C_60170.
(6) Cobalt-precorrin 4 => Cobalt-precorrin 5A. Cobalt-precorrin 4 + S-Adenosyl-L-methionine <=> Cobalt-precorrin 5A + S-Adenosyl-L-homocysteine (R05810, EC 2.1.1.271). Catalysed by precorrin-4/cobalt-precorrin-4 C11-methyltransferase: cobM (ANSO36C_13930).
(7) Cobalt-precorrin 5A => Cobalt-precorrin 5B. Cobalt-precorrin 5A + H2O <=> Cobalt-precorrin 5B + Acetaldehyde (R07772, EC 3.7.1.12). Catalysed by cobalt-precorrin 5A hydrolase / cobalt-factor III methyltransferase / precorrin-3B C17-methyltransferase: ANSO36C_60170.
(8) Cobalt-precorrin 5B => Cobalt-precorrin 6. Cobalt-precorrin 5B + S-Adenosyl-L-methionine <=> Cobalt-precorrin 6 + S-Adenosyl-L-homocysteine (R07773, EC 2.1.1.195). Catalysed by cobalt-precorrin-5B (C1)-methyltransferase: cbiD (ANSO36C_42560).
(9) Cobalt-precorrin 6 => Cobalt-dihydro-precorrin 6. Cobalt-precorrin 6 + NADH + H+ <=> Cobalt-dihydro-precorrin 6 + NAD+ (R05812, EC 1.3.1.106). Catalysed by precorrin-6A/cobalt-precorrin-6A reductase: ANSO36C_04180.
(10) Cobalt-dihydro-precorrin 6 => Cobalt-precorrin 7. Cobalt-dihydro-precorrin 6 + S-Adenosyl-L-methionine <=> Cobalt-precorrin 7 + S-Adenosyl-L-homocysteine + CO2 (R07774, EC 2.1.1.196). Catalysed by precorrin-6B C5,15-methyltransferase / cobalt-precorrin-6B C5,C15-methyltransferase: ANSO36C_20990; cobalt-precorrin-6B (C15)-methyltransferase: cobL (ANSO36C_31300).
(11) Cobalt-precorrin 7 => Cobalt-precorrin 8. Cobalt-precorrin 7 + S-Adenosyl-L-methionine <=> Cobalt-precorrin 8 + S-Adenosyl-L-homocysteine (R07775, EC 2.1.1.289). Catalysed by precorrin-6B C5,15-methyltransferase / cobalt-precorrin-6B C5,C15-methyltransferase: ANSO36C_20990.
(12) Cobalt-precorrin 8 <=> Cobyrinate (R05814, EC 5.4.99.60). Catalysed by precorrin-8X/cobalt-precorrin-8 methylmutase: cobH (ANSO36C_07410), ANSO36C_10560, ANSO36C_16330.
(13) Cobyrinate => Cob(II)yrinate a,c diamide. Cobyrinate + 2 L-Glutamine + 2 ATP + 2 H2O <=> Cob(II)yrinate a,c diamide + 2 L-Glutamate + 2 ADP + 2 Orthophosphate (R05815, EC 6.3.5.11). Catalysed by cobyrinic acid a,c-diamide synthase: cobB (ANSO36C_00570).

Reaction sequence 3 (genes listed for only part of it):
(1) Uroporphyrinogen III => Precorrin 2. Reaction R03194 (cobA, hemD), as in step 1 of reaction sequence 2.
(2) Precorrin 2 => Precorrin 3A. S-Adenosyl-L-methionine + Precorrin 2 <=> S-Adenosyl-L-homocysteine + Precorrin 3A + H+ (R03948, EC 2.1.1.130). Catalysed by precorrin-2/cobalt-factor-2 C20-methyltransferase: ANSO36C_07420.
(3) Precorrin 3A => Precorrin 3B. Reaction R05217.
(4) Precorrin 3B => Precorrin 4. S-Adenosyl-L-methionine + Precorrin 3B <=> S-Adenosyl-L-homocysteine + Precorrin 4 (R05180, EC 2.1.1.131). Catalysed by cobalt-precorrin 5A hydrolase / cobalt-factor III methyltransferase / precorrin-3B C17-methyltransferase: ANSO36C_60170.
(5) Precorrin 4 => Precorrin 5. S-Adenosyl-L-methionine + Precorrin 4 <=> S-Adenosyl-L-homocysteine + Precorrin 5 (R05181, EC 2.1.1.133). Catalysed by precorrin-4/cobalt-precorrin-4 C11-methyltransferase: cobM.
(6) Precorrin 5 => Precorrin 6X. Reaction R05219.
(7) Precorrin 6X => Precorrin 6Y. Precorrin 6Y + NADP+ <=> Precorrin 6X + NADPH + H+ (R05150, EC 1.3.1.54). Catalysed by precorrin-6A/cobalt-precorrin-6A reductase: ANSO36C_04180.
(8) Precorrin 6Y => Precorrin 8X. 2 S-Adenosyl-L-methionine + Precorrin 6Y <=> 2 S-Adenosyl-L-homocysteine + Precorrin 8X + CO2 (R05149, EC 2.1.1.132). Catalysed by precorrin-6B C5,15-methyltransferase / cobalt-precorrin-6B C5,C15-methyltransferase: ANSO36C_20990.
(9) Precorrin 8X <=> Hydrogenobyrinate (R05177, EC 5.4.99.61). Catalysed by precorrin-8X/cobalt-precorrin-8 methylmutase: cobH, ANSO36C_10560, ANSO36C_16330.
(10) Hydrogenobyrinate => Hydrogenobyrinate a,c diamide. Hydrogenobyrinate + 2 L-Glutamine + 2 ATP + 2 H2O <=> Hydrogenobyrinate a,c diamide + 2 Orthophosphate + 2 L-Glutamate + 2 ADP (R05224, EC 6.3.5.9). Catalysed by cobyrinic acid a,c-diamide synthase: cobB.
(11) Hydrogenobyrinate a,c diamide => Cob(II)yrinate a,c diamide. Hydrogenobyrinate a,c diamide + Cobalt ion + ATP + H2O <=> Cob(II)yrinate a,c diamide + Orthophosphate + ADP + H+ (R05227, EC 6.6.1.2). Catalysed by cobaltochelatase CobN: ANSO36C_37590.

Reaction sequence 4 (genes listed for only part of it):
(1) Cob(II)yrinate a,c diamide => Adenosyl cobyrinate a,c diamide. 2 ATP + 2 Cob(II)yrinate a,c diamide + [Reduced NADPH---hemoprotein reductase] <=> 2 Triphosphate + 2 Adenosyl cobyrinate a,c diamide + [Oxidized NADPH---hemoprotein reductase] (R12184, EC 2.5.1.17). Catalysed by cob(I)alamin adenosyltransferase: ANSO36C_14930; cob(I)alamin adenosyltransferase: cobO (ANSO36C_47800), ANSO36C_60080.
(2) Adenosyl cobyrinate a,c diamide => Adenosyl cobyrinate hexaamide. Adenosyl cobyrinate a,c diamide + 4 L-Glutamine + 4 ATP + 4 H2O <=> Adenosyl cobyrinate hexaamide + 4 L-Glutamate + 4 Orthophosphate + 4 ADP (R05225, EC 6.3.5.10). Catalysed by adenosylcobyric acid synthase: cobQ (ANSO36C_24630).
(3) Adenosyl cobyrinate hexaamide => Adenosyl cobinamide. ATP + Adenosyl cobyrinate hexaamide + (R)-1-Aminopropan-2-ol <=> ADP + Orthophosphate + Adenosyl cobinamide (R07302, EC 6.3.1.10). Catalysed by adenosylcobinamide-phosphate synthase: cobD (ANSO36C_13510).
(4) Adenosyl cobinamide => Adenosyl cobinamide phosphate. Adenosyl cobinamide + ATP <=> Adenosyl cobinamide phosphate + ADP (R05221, EC 2.7.1.156). Catalysed by adenosylcobinamide kinase / adenosylcobinamide-phosphate guanylyltransferase: cobU (ANSO36C_09030). Alternatively: Adenosyl cobinamide + GTP <=> Adenosyl cobinamide phosphate + GDP (R06558, EC 2.7.1.156). Catalysed by adenosylcobinamide kinase / adenosylcobinamide-phosphate guanylyltransferase: cobU.
Alternative to steps 3-4: Adenosyl cobyrinate hexaamide => Adenosyl cobinamide phosphate. Adenosyl cobyrinate hexaamide + D-1-Aminopropan-2-ol O-phosphate + ATP <=> Adenosyl cobinamide phosphate + ADP + Orthophosphate (R06529, EC 6.3.1.10). Catalysed by adenosylcobinamide-phosphate synthase: cobD.
(5) Adenosyl cobinamide phosphate => Adenosine-GDP-cobinamide. Adenosyl cobinamide phosphate + GTP <=> Adenosine-GDP-cobinamide + Diphosphate (R05222, EC 2.7.7.62). Catalysed by adenosylcobinamide kinase / adenosylcobinamide-phosphate guanylyltransferase: cobU.
(6) New starting compound: Dimethylbenzimidazole => N1-(5-Phospho-alpha-D-ribosyl)-5,6-dimethylbenzimidazole. Reaction R04148.
(7) N1-(5-Phospho-alpha-D-ribosyl)-5,6-dimethylbenzimidazole => alpha-Ribazole. Reaction R04594.
(8) Adenosine-GDP-cobinamide + alpha-Ribazole => Cobamide coenzyme. Cobamide coenzyme + GMP <=> Adenosine-GDP-cobinamide + alpha-Ribazole (R05223, EC 2.7.8.26). Catalysed by adenosylcobinamide-GDP ribazoletransferase: cobS (ANSO36C_04510).

Further reactions:
Coproporphyrin III => Fe-coproporphyrin III. Fe-coproporphyrin III + 2 H+ <=> Coproporphyrin III + Fe2+ (R11329, EC 4.99.1.9). Catalysed by protoporphyrin/coproporphyrin ferrochelatase: ANSO36C_21040.
Cob(I)yrinate a,c diamide => Adenosyl cobyrinate a,c diamide. Cob(I)yrinate a,c diamide + ATP <=> Adenosyl cobyrinate a,c diamide + Triphosphate (R05220, EC 2.5.1.17). Catalysed by cob(I)alamin adenosyltransferase: ANSO36C_14930; cob(I)alamin adenosyltransferase: cobO, ANSO36C_60080.
Uroporphyrinogen I => Coproporphyrinogen I. Uroporphyrinogen I <=> Coproporphyrinogen I + 4 CO2 (R04972, EC 4.1.1.37). Catalysed by uroporphyrinogen decarboxylase: hemE.
Protoporphyrin => Magnesium protoporphyrin. ATP + Protoporphyrin + Magnesium cation + H2O <=> ADP + Orthophosphate + Magnesium protoporphyrin + 2 H+ (R03877, EC 6.6.1.1). Catalysed by magnesium chelatase subunit H: ANSO36C_35080, chlH (ANSO36C_44400); magnesium chelatase subunit D: ANSO36C_27930; magnesium chelatase subunit I: chlI (ANSO36C_58390).
Magnesium protoporphyrin => Magnesium protoporphyrin monomethyl ester. S-Adenosyl-L-methionine + Magnesium protoporphyrin <=> S-Adenosyl-L-homocysteine + Magnesium protoporphyrin monomethyl ester (R04237, EC 2.1.1.11). Catalysed by magnesium-protoporphyrin O-methyltransferase: chlM (ANSO36C_02870).
Magnesium protoporphyrin monomethyl ester => 13(1)-Hydroxy-magnesium-protoporphyrin IX 13-monomethyl ester. Magnesium protoporphyrin monomethyl ester + NADPH + H+ + Oxygen <=> 13(1)-Hydroxy-magnesium-protoporphyrin IX 13-monomethyl ester + NADP+ + H2O (R06265, EC 1.14.13.81). Catalysed by magnesium-protoporphyrin IX monomethyl ester (oxidative) cyclase: acsF1 (ANSO36C_58420), acsF2 (ANSO36C_61400).
13(1)-Hydroxy-magnesium-protoporphyrin IX 13-monomethyl ester => 13(1)-Oxo-magnesium-protoporphyrin IX 13-monomethyl ester. 13(1)-Hydroxy-magnesium-protoporphyrin IX 13-monomethyl ester + NADPH + H+ + Oxygen <=> 13(1)-Oxo-magnesium-protoporphyrin IX 13-monomethyl ester + NADP+ + 2 H2O (R06266, EC 1.14.13.81). Catalysed by magnesium-protoporphyrin IX monomethyl ester (oxidative) cyclase: acsF1, acsF2.
13(1)-Oxo-magnesium-protoporphyrin IX 13-monomethyl ester => Divinylprotochlorophyllide. 13(1)-Oxo-magnesium-protoporphyrin IX 13-monomethyl ester + NADPH + H+ + Oxygen <=> Divinylprotochlorophyllide + NADP+ + 2 H2O (R06267, EC 1.14.13.81). Catalysed by magnesium-protoporphyrin IX monomethyl ester (oxidative) cyclase: acsF1, acsF2.
Protochlorophyllide => Chlorophyllide. Chlorophyllide + NADP+ <=> Protochlorophyllide + NADPH + H+ (R03845, EC 1.3.1.33). Catalysed by protochlorophyllide reductase: por (ANSO36C_12530).
Chlorophyllide => Chlorophyll a. Chlorophyllide + Phytyl diphosphate <=> Chlorophyll a + Diphosphate (R06284, EC 2.5.1.62). Catalysed by chlorophyll/bacteriochlorophyll a synthase: chlG (ANSO36C_08380).
Bacteriochlorophyllide b => Geranylgeranyl bacteriochlorophyllide b. Bacteriochlorophyllide b + Geranylgeranyl diphosphate <=> Geranylgeranyl bacteriochlorophyllide b + Diphosphate (R11517, EC 2.5.1.133). Catalysed by chlorophyll/bacteriochlorophyll a synthase: chlG.
Geranylgeranyl bacteriochlorophyllide b => Bacteriochlorophyll b. Geranylgeranyl bacteriochlorophyllide b + 3 NADPH + 3 H+ <=> Bacteriochlorophyll b + 3 NADP+ (R11518, EC 1.3.1.111). Catalysed by geranylgeranyl diphosphate/geranylgeranyl-bacteriochlorophyllide a reductase: chlP (ANSO36C_57040).
Bacteriochlorophyllide a => Geranylgeranyl bacteriochlorophyllide a. Geranylgeranyl diphosphate + Bacteriochlorophyllide a <=> Geranylgeranyl bacteriochlorophyllide a + Diphosphate (R11514, EC 2.5.1.133). Catalysed by chlorophyll/bacteriochlorophyll a synthase: chlG.
Geranylgeranyl bacteriochlorophyllide a => Bacteriochlorophyll a. Bacteriochlorophyll a + 3 NADP+ <=> Geranylgeranyl bacteriochlorophyllide a + 3 NADPH + 3 H+ (R11226, EC 1.3.1.111). Catalysed by geranylgeranyl diphosphate/geranylgeranyl-bacteriochlorophyllide a reductase: chlP.
Chlorophyllide b => Chlorophyll b. Chlorophyllide b + Phytyl diphosphate <=> Chlorophyll b + Diphosphate (R09067, EC 2.5.1.62). Catalysed by chlorophyll/bacteriochlorophyll a synthase: chlG.
Protochlorophyllide => Chlorophyllide. Chlorophyllide + Oxidized ferredoxin + 2 ADP + 2 Orthophosphate <=> Protochlorophyllide + Reduced ferredoxin + 2 ATP + 2 H2O (R06282, EC 1.3.7.7). Catalysed by light-independent protochlorophyllide reductase subunit L: chlL (ANSO36C_35210); light-independent protochlorophyllide reductase subunit N: chlN (ANSO36C_35230).
Divinylprotochlorophyllide => Divinyl chlorophyllide a. Divinyl chlorophyllide a + NADP+ <=> Divinylprotochlorophyllide + NADPH + H+ (R06286, EC 1.3.1.33). Catalysed by protochlorophyllide reductase: por.
Divinylprotochlorophyllide => Protochlorophyllide. Protochlorophyllide + 2 Oxidized ferredoxin <=> Divinylprotochlorophyllide + 2 Reduced ferredoxin + 2 H+ (R11519, EC 1.3.7.13). Catalysed by 3,8-divinyl protochlorophyllide a 8-vinyl-reductase (ferredoxin): ANSO36C_62300.
Fe2+ => Fe3+. Oxygen + 4 Fe2+ + 4 H+ <=> 4 Fe3+ + 2 H2O (R00078, EC 1.16.3.1). Catalysed by bacterioferritin: ANSO36C_49180.
Biliverdin => Bilirubin. Bilirubin + NAD+ <=> Biliverdin + NADH + H+ (R02391, EC 1.3.1.24). Catalysed by biliverdin reductase: bvdR (ANSO36C_52570).
Biliverdin => Bilirubin. Bilirubin + NADP+ <=> Biliverdin + NADPH + H+ (R02393, EC 1.3.1.24). Catalysed by biliverdin reductase: bvdR.
Biliverdin => (3Z)-Phycocyanobilin. Biliverdin + 4 Reduced ferredoxin <=> (3Z)-Phycocyanobilin + 4 Oxidized ferredoxin (R05817, EC 1.3.7.5). Catalysed by phycocyanobilin:ferredoxin oxidoreductase: pcyA (ANSO36C_16200).
Heme => Heme O. Heme + H2O + trans,trans-Farnesyl diphosphate <=> Heme O + Diphosphate (R07411, EC 2.5.1.141). Catalysed by heme o synthase: ctaB (ANSO36C_01550).
Heme O => Heme A. Heme O + H2O + 2 Acceptor <=> Heme A + 2 Reduced acceptor (R07412, EC 1.17.99.9). Catalysed by heme a synthase: ANSO36C_01540.
Heme => Biliverdin + Fe2+. Heme + 6 Reduced ferredoxin + 3 Oxygen + 6 H+ <=> Biliverdin + Fe2+ + CO + 6 Oxidized ferredoxin + 3 H2O (R11579, EC 1.14.15.20). Catalysed by heme oxygenase (biliverdin-producing, ferredoxin): ho1_1 (ANSO36C_19010), ho1_2 (ANSO36C_58570).
Heme => Biliverdin-IX-delta + Fe2+. Heme + 3 Reduced acceptor + 3 Oxygen <=> Biliverdin-IX-delta + CO + Fe2+ + 3 Acceptor + 3 H2O (R11816, EC 1.14.99.58). Catalysed by heme oxygenase (biliverdin-IX-beta and delta-forming): ANSO36C_04560.
Heme => Biliverdin-IX-beta + Fe2+. Heme + 3 Reduced acceptor + 3 Oxygen <=> Biliverdin-IX-beta + CO + Fe2+ + 3 Acceptor + 3 H2O (R11817, EC 1.14.99.58). Catalysed by heme oxygenase (biliverdin-IX-beta and delta-forming): ANSO36C_04560.
Cob(I)alamin => Cobamide coenzyme. ATP + Cob(I)alamin <=> Triphosphate + Cobamide coenzyme (R01492, EC 2.5.1.17). Catalysed by cob(I)alamin adenosyltransferase: ANSO36C_14930; cob(I)alamin adenosyltransferase: cobO, ANSO36C_60080.
Cobinamide => Adenosyl cobinamide. ATP + Cobinamide <=> Triphosphate + Adenosyl cobinamide (R07268, EC 2.5.1.17). Catalysed by cob(I)alamin adenosyltransferase: ANSO36C_14930; cob(I)alamin adenosyltransferase: cobO, ANSO36C_60080.

The pathway described above: Porphyrin metabolism - Nostoc cf. commune
KEGG pathway ncf00860
Class: Metabolism > Metabolism of cofactors and vitamins

Modules complete in this genome:
Heme biosynthesis, plants and bacteria, glutamate => heme (M00121)
